Organism: Oryza alta
Source: MapMan bin assignment (PLAZA 5.0)

E1 2-oxoisovalerate subcomplex (4):
GWHGAZTO014382, GWHGAZTO042228, GWHGAZTO065866, GWHGAZTO089892

Lipoamide acyltransferase component E2 (2):
GWHGAZTO002310, GWHGAZTO054752

Dihydrolipoamide component E3 (4):
GWHGAZTO002407, GWHGAZTO081895, GWHGAZTO054813, GWHGAZTO032862

MapMan bin: Amino acid metabolism > degradation > branched-chain amino acid > branched-chain alpha-keto acid dehydrogenase complex
Identifier: 4.2.7.2
Parent bin: Amino acid metabolism > degradation > branched-chain amino acid
Child terms with annotated genes: Amino acid metabolism > degradation > branched-chain amino acid > branched-chain alpha-keto acid dehydrogenase complex > E1 2-oxoisovalerate dehydrogenase subcomplex (4); Amino acid metabolism > degradation > branched-chain amino acid > branched-chain alpha-keto acid dehydrogenase complex > lipoamide acyltransferase component E2 (2); Amino acid metabolism > degradation > branched-chain amino acid > branched-chain alpha-keto acid dehydrogenase complex > dihydrolipoamide dehydrogenase component E3 (4)
